AGORA2 Cutibacterium acnes ERR2221340: Vitamin B2 metabolism
Organism: Cutibacterium acnes ERR2221340
12 reactions and 11 genes.

reaction | equation | compartment | EC | gene rule | PMID
3,4-Dihydroxy-2-butanone-4-phosphate synthase | D-ribulose 5-phosphate(2-) -> 3,4-dihydroxy-2-butanone 4-phosphate + Formate + H+ | cytosol | 4.1.99.12 | ERR2221340.contigs.RAST.CDS.115 and ERR2221340.contigs.RAST.CDS.115 | -
riboflavin synthase | 4-(1-D-Ribitylamino)-5-aminouracil + 3,4-dihydroxy-2-butanone 4-phosphate -> 6,7-Dimethyl-8-(1-D-ribityl)lumazine + 2 H2O + phosphate | cytosol | 2.5.1.9 | ERR2221340.contigs.RAST.CDS.114 | -
riboflavin synthase | 2 6,7-Dimethyl-8-(1-D-ribityl)lumazine -> 4-(1-D-Ribitylamino)-5-aminouracil + Riboflavin | cytosol | 2.5.1.9 | ERR2221340.contigs.RAST.CDS.116 | -
Riboflavin Kinase | ATP + Riboflavin -> ADP + FMN + H+ | cytosol | 2.7.1.26 | ERR2221340.contigs.RAST.CDS.172 and ERR2221340.contigs.RAST.CDS.172 | -
FMN Adenylyltransferase | ATP + FMN + H+ -> FAD + Diphosphate | cytosol | 2.7.7.2 | ERR2221340.contigs.RAST.CDS.172 and ERR2221340.contigs.RAST.CDS.172 | -
Ferroxidase | 4 Fe2+ + 4 H+ + O2 -> 4 Fe3+ + 2 H2O | cytosol | 1.16.3.1 | ERR2221340.contigs.RAST.CDS.885 | -
GTP cyclohydrolase II | GTP + 3 H2O -> 2,5-Diamino-6-hydroxy-4-(5-phosphoribosylamino)-pyrimidine + Formate + 2 H+ + Diphosphate | cytosol | 3.5.4.25 | ERR2221340.contigs.RAST.CDS.115 | -
diaminohydroxyphosphoribosylaminopyrimidine deaminase | 2,5-Diamino-6-hydroxy-4-(5-phosphoribosylamino)-pyrimidine + H2O + H+ -> 5-Amino-6-(5-phosphoribosylamino)uracil + Ammonium | cytosol | 3.5.4.26 | ERR2221340.contigs.RAST.CDS.117 and ERR2221340.contigs.RAST.CDS.117 | -
5-amino-6-(5-phosphoribosylamino)uracil reductase | 5-Amino-6-(5-phosphoribosylamino)uracil + H+ + NADPH -> 5-Amino-6-(5-phosphoribitylamino)uracil + NADP+ | cytosol | 1.1.1.193 | ERR2221340.contigs.RAST.CDS.117 | -
pyrimidine phosphatase | 5-Amino-6-(5-phosphoribitylamino)uracil + H2O -> 4-(1-D-Ribitylamino)-5-aminouracil + phosphate | cytosol | 3.1.3.- | - | -
GTP diphosphokinase | ATP + GTP -> AMP + Guanosine 3-diphosphate 5-triphosphate + H+ | cytosol | 2.7.6.5 | ERR2221340.contigs.RAST.CDS.1960 | -
5-Nucleotidase (dTMP) | H2O + NMN -> phosphate + N-Ribosylnicotinamide | cytosol | 3.1.3.35, 3.1.3.5, 3.1.3.89 | ERR2221340.contigs.RAST.CDS.929 or ERR2221340.contigs.RAST.CDS.931 or ERR2221340.contigs.RAST.CDS.932 or ERR2221340.contigs.RAST.CDS.930 | -